Organism: Sphaerulina musiva SO2202. Proteins placed by automatic annotation (unreviewed entries).

Sub-pathway: L-leucine from 3-methyl-2-oxobutanoate
Step 2 of 4: 3-isopropylmalate dehydratase (EC 4.2.1.33). Genes: SEPMUDRAFT_134924 (N1QHH5)
  (2R,3S)-3-isopropylmalate = (2S)-2-isopropylmalate [RHEA:32287]
Step 3 of 4: 3-isopropylmalate dehydrogenase (EC 1.1.1.85). Genes: SEPMUDRAFT_162316 (M3CJX0), SEPMUDRAFT_146967 (M3CMD9), SEPMUDRAFT_137690 (N1QM54)
  (2R,3S)-3-isopropylmalate + NAD(+) = 4-methyl-2-oxopentanoate + CO2 + NADH [RHEA:32271]

Pathway: L-leucine biosynthesis (amino-acid biosynthesis) in Sphaerulina musiva SO2202.
